Lysosome - Deinococcus taeanensis
KEGG pathway dtae04142
Organism: Deinococcus taeanensis (Prokaryotes > Bacteria > Deinococcota > Deinococcus)
Projected from a reference pathway through KEGG orthologs, so not all of it need apply to this organism.
Class: Cellular Processes > Transport and catabolism

Lysosomes are membrane-delimited organelles in animal cells serving as the cell's main digestive compartment to which all sorts of macromolecules are delivered for degradation. They contain more than 40 hydrolases in an acidic environment (pH of about 5). After synthesis in the ER, lysosomal enzymes are decorated with mannose-6-phosphate residues, which are recognized by mannose-6-phosphate receptors in the trans-Golgi network. They are packaged into clathrin-coated vesicles and are transported to late endosomes. Substances for digestion are acquired by the lysosomes via a series of processes including endocytosis, phagocytosis, and autophagy.

Genes:
LAJ19_06615: beta-N-acetylhexosaminidase [K12373; EC 3.2.1.52]
LAJ19_16855: hypothetical protein [K01192; EC 3.2.1.25]
